FMN biosynthesis in Succiniclasticum ruminis DSM 9236

Class: Cofactor biosynthesis. Proteins placed by automatic annotation (unreviewed entries).

Sub-pathway: FMN from riboflavin (ATP route)
Step 1 of 1: riboflavin kinase (EC 2.7.1.26); FAD synthase (EC 2.7.7.2). Genes: SAMN05216245_10288 (A0A1I1Y8M8)
  riboflavin + ATP = FMN + ADP + H(+) [RHEA:14357]
  FMN + ATP + H(+) = FAD + diphosphate [RHEA:17237]
